GMP biosynthesis in Capnocytophaga canimorsus Cc5

Class: Purine metabolism. Proteins placed by automatic annotation (unreviewed entries).

Sub-pathway: GMP from XMP (L-Gln route)
Step 1 of 1: GMP synthase (glutamine-hydrolyzing) (EC 6.3.5.2). Genes: guaA (Ccan_06780, F9YT56)
  XMP + L-glutamine + ATP + H2O = GMP + L-glutamate + AMP + diphosphate + 2 H(+) [RHEA:11680]
